Cell wall organisation > lignin > monolignol glycosylation and deglycosylation > coniferyl-alcohol glucosyltransferase
Punica granatum, MapMan bin assignment (PLAZA 5.0)

Identifier: 21.6.3.1
Parent bin: Cell wall organisation > lignin > monolignol glycosylation and deglycosylation

Genes assigned to this bin (1):
- PGR004G2394
